Organism: Aminobacterium colombiense DSM 12261. Proteins placed by automatic annotation (unreviewed entries).

Sub-pathway: D-glycero-alpha-D-manno-heptose 7-phosphate and D-glycero-beta-D-manno-heptose 7-phosphate from sedoheptulose 7-phosphate
Step 1 of 1: D-sedoheptulose-7-phosphate isomerase (EC 5.3.1.28). Genes: gmhA (Amico_1361, D5EFZ6)
  2 D-sedoheptulose 7-phosphate = D-glycero-alpha-D-manno-heptose 7-phosphate + D-glycero-beta-D-manno-heptose 7-phosphate [RHEA:27489]

Pathway: D-glycero-D-manno-heptose 7-phosphate biosynthesis (carbohydrate biosynthesis) in Aminobacterium colombiense DSM 12261.
